MapMan bin: Photosynthesis > photophosphorylation > photosystem II > photosynthetic acclimation > acclimation factor activities > acclimation factor (APE)
Species: Capsicum annuum
Database: MapMan bin assignment (PLAZA 5.0)
Identifier: 1.1.1.5.5.2
Parent bin: Photosynthesis > photophosphorylation > photosystem II > photosynthetic acclimation > acclimation factor activities

Genes assigned to this bin (1):
- CAN.G995.2
